One subsystem of AGORA2 Mageeibacillus indolicus UPII9 5, a genome-scale metabolic model of Mageeibacillus indolicus UPII9 5, version 2.01: 105 reactions and 96 genes.
Reactions are grouped by the subsystem they have in other AGORA2 strains.

1. Demand for ATP, Cytosolic
   ATP + Water -> ADP + proton + hydrogenphosphate  (cytoplasm)
   MetaNetX MNXR892

2. DNA replication
   -> DNA replication  (cytoplasm)
   Genes: HMPREF0868_RS05815 and (HMPREF0868_RS05260 or HMPREF0868_RS03745) and HMPREF0868_RS03750 and HMPREF0868_RS04075 and HMPREF0868_RS03225 and HMPREF0868_RS00030 and HMPREF0868_RS01630 and HMPREF0868_RS07885 and HMPREF0868_RS00015 and HMPREF0868_RS00010 and HMPREF0868_RS05135 and HMPREF0868_RS03570 and HMPREF0868_RS04870 and HMPREF0868_RS02075 and HMPREF0868_RS03220 and HMPREF0868_RS05030 and HMPREF0868_RS03575

3. Protein biosynthesis
   -> Protein biosynthesis  (cytoplasm)
   Genes: HMPREF0868_RS00945 and HMPREF0868_RS02150 and HMPREF0868_RS04565 and HMPREF0868_RS04915 and HMPREF0868_RS00920 and HMPREF0868_RS02990 and HMPREF0868_RS04050 and HMPREF0868_RS02265 and HMPREF0868_RS00985 and HMPREF0868_RS00925 and HMPREF0868_RS01840 and HMPREF0868_RS02160 and HMPREF0868_RS03410 and HMPREF0868_RS04760 and HMPREF0868_RS00955 and HMPREF0868_RS00965 and HMPREF0868_RS02270 and HMPREF0868_RS02215 and HMPREF0868_RS01565 and HMPREF0868_RS01090 and HMPREF0868_RS01960 and HMPREF0868_RS02620 and HMPREF0868_RS01635 and HMPREF0868_RS04045 and HMPREF0868_RS00970 and HMPREF0868_RS01040 and HMPREF0868_RS02985 and HMPREF0868_RS03700 and HMPREF0868_RS00930 and HMPREF0868_RS03760 and HMPREF0868_RS00910 and HMPREF0868_RS02640 and HMPREF0868_RS02155 and HMPREF0868_RS03900 and HMPREF0868_RS00960 and HMPREF0868_RS04675 and HMPREF0868_RS05115 and HMPREF0868_RS00980 and HMPREF0868_RS00995 and HMPREF0868_RS04450 and HMPREF0868_RS03675 and HMPREF0868_RS03890 and HMPREF0868_RS05480 and HMPREF0868_RS05240 and HMPREF0868_RS01930 and HMPREF0868_RS00975 and HMPREF0868_RS04765 and HMPREF0868_RS00915 and HMPREF0868_RS02130 and HMPREF0868_RS03210 and HMPREF0868_RS04925 and HMPREF0868_RS01000 and HMPREF0868_RS01860 and HMPREF0868_RS00950 and HMPREF0868_RS01955 and HMPREF0868_RS00940 and HMPREF0868_RS01050 and HMPREF0868_RS01545 and HMPREF0868_RS01060 and HMPREF0868_RS03960 and HMPREF0868_RS01045 and HMPREF0868_RS00935 and HMPREF0868_RS01920 and HMPREF0868_RS01010 and HMPREF0868_RS01005 and HMPREF0868_RS01625 and HMPREF0868_RS05635 and HMPREF0868_RS00990 and HMPREF0868_RS03415 and HMPREF0868_RS06000

4. RNA transcription
   -> RNA transcription  (cytoplasm)
   Genes: HMPREF0868_RS02635 and HMPREF0868_RS07715 and HMPREF0868_RS05140 and HMPREF0868_RS04070 and HMPREF0868_RS07230 and HMPREF0868_RS06975 and HMPREF0868_RS02105 and HMPREF0868_RS01055

Boundary reactions, cytoplasm, leaves the system: 4-Hydroxy-benzyl alcohol; 5-deoxyribose; 5-Methylthio-D-ribose.

Boundary reactions, extracellular, both ways: meso-2,6-Diaminoheptanedioate; 4-hydroxybenzoate; Acetate; Acetaldehyde; S-Adenosyl-L-homocysteine; L-alanine; L-alanyl-L-aspartate; L-alanyl-L-glutamine; L-alanyl-L-glutamate; L-alanylglycine; L-alanyl-L-histidine; L-alanyl-L-leucine; L-alanyl-L-threonine; S-Adenosyl-L-methionine; L-arabinose; L-arginine; L-aspartate; Biotin; calcium(2+); Cadmium; L-cysteinylglycine; chorismate; Chloride; Carbon dioxide; Co2+; chromate; Cu2+; 2-deoxyadenosine; 2-deoxy-D-ribose; Ethanol; Fe3+; Folate; Formate; D-glucose; L-glutamine; L-glutamate; Glycyl-L-asparagine; Glycyl-L-aspartate; Glycerol; Gly-Cys; Glycyl-L-glutamine; Glycyl-L-glutamate; Glycylleucine; Glycyl-L-methionine; Glycylphenylalanine; Glycylproline; Glycyl-L-tyrosine; proton; Water; Hg2+; L-histidine; Hypoxanthine; L-isoleucine; Indole; potassium; L-leucine; L-lysine; Maltose; Maltohexaose; maltotriose; D-Methionine; L-methionine; L-methionyl-L-alanine; L-methionine-R-sulfoxide; L-Methionine Sulfoxide; magnesium; Mn2+; Sodium; Nicotinate; Ammonium; O2; octadecanoate (n-C18:0); Lead; L-phenylalanine; Protoheme; hydrogenphosphate; (R)-Pantothenate; Diphosphate; L-proline; Putrescine; D-ribose; Riboflavin; L-serine; Siroheme; sulfate; Spermidine; Succinate; Taurine; Thiamin; L-threonine; L-tryptophan; L-tyrosine; uracil; L-valine; Xanthine; Zinc.

Boundary reactions, cytoplasm, both ways: Produced biomass; Peptidoglycan polymer (n-1 subunits).

Genes: HMPREF0868_RS05815, HMPREF0868_RS05260, HMPREF0868_RS03745, HMPREF0868_RS03750, HMPREF0868_RS04075, HMPREF0868_RS03225, HMPREF0868_RS00030, HMPREF0868_RS01630, HMPREF0868_RS07885, HMPREF0868_RS00015, HMPREF0868_RS00010, HMPREF0868_RS05135, HMPREF0868_RS03570, HMPREF0868_RS04870, HMPREF0868_RS02075, HMPREF0868_RS03220, HMPREF0868_RS05030, HMPREF0868_RS03575, HMPREF0868_RS00945, HMPREF0868_RS02150, HMPREF0868_RS04565, HMPREF0868_RS04915, HMPREF0868_RS00920, HMPREF0868_RS02990, HMPREF0868_RS04050, HMPREF0868_RS02265, HMPREF0868_RS00985, HMPREF0868_RS00925, HMPREF0868_RS01840, HMPREF0868_RS02160, HMPREF0868_RS03410, HMPREF0868_RS04760, HMPREF0868_RS00955, HMPREF0868_RS00965, HMPREF0868_RS02270, HMPREF0868_RS02215, HMPREF0868_RS01565, HMPREF0868_RS01090, HMPREF0868_RS01960, HMPREF0868_RS02620, HMPREF0868_RS01635, HMPREF0868_RS04045, HMPREF0868_RS00970, HMPREF0868_RS01040, HMPREF0868_RS02985, HMPREF0868_RS03700, HMPREF0868_RS00930, HMPREF0868_RS03760, HMPREF0868_RS00910, HMPREF0868_RS02640, HMPREF0868_RS02155, HMPREF0868_RS03900, HMPREF0868_RS00960, HMPREF0868_RS04675, HMPREF0868_RS05115, HMPREF0868_RS00980, HMPREF0868_RS00995, HMPREF0868_RS04450, HMPREF0868_RS03675, HMPREF0868_RS03890, HMPREF0868_RS05480, HMPREF0868_RS05240, HMPREF0868_RS01930, HMPREF0868_RS00975, HMPREF0868_RS04765, HMPREF0868_RS00915, HMPREF0868_RS02130, HMPREF0868_RS03210, HMPREF0868_RS04925, HMPREF0868_RS01000, HMPREF0868_RS01860, HMPREF0868_RS00950, HMPREF0868_RS01955, HMPREF0868_RS00940, HMPREF0868_RS01050, HMPREF0868_RS01545, HMPREF0868_RS01060, HMPREF0868_RS03960, HMPREF0868_RS01045, HMPREF0868_RS00935, HMPREF0868_RS01920, HMPREF0868_RS01010, HMPREF0868_RS01005, HMPREF0868_RS01625, HMPREF0868_RS05635, HMPREF0868_RS00990, HMPREF0868_RS03415, HMPREF0868_RS06000, HMPREF0868_RS02635, HMPREF0868_RS07715, HMPREF0868_RS05140, HMPREF0868_RS04070, HMPREF0868_RS07230, HMPREF0868_RS06975, HMPREF0868_RS02105, HMPREF0868_RS01055

Subsystem: Exchange/demand reaction